L-methionine biosynthesis via salvage pathway in Thermococcus celericrescens

Class: Amino-acid biosynthesis. Proteins placed by automatic annotation (unreviewed entries).

Sub-pathway: S-methyl-5-thio-alpha-D-ribose 1-phosphate from S-methyl-5'-thioadenosine (phosphorylase route)
Step 1 of 1: S-methyl-5'-thioadenosine phosphorylase (EC 2.4.2.28). Genes: mtnP (APY94_07070, A0A100XXL9)
  S-methyl-5'-thioadenosine + phosphate = 5-(methylsulfanyl)-alpha-D-ribose 1-phosphate + adenine [RHEA:11852]
